# Protein export - Mycoplasmopsis bovis Hubei-1
KEGG pathway mbh03060
Organism: Mycoplasmopsis bovis Hubei-1 (Prokaryotes > Bacteria > Mycoplasmatota > Mycoplasmopsis)
The steps and any description are KEGG's general ones. This genome's genes are matched to them by orthology.
Class: Genetic Information Processing > Folding, sorting and degradation

## Genes
* secA (MMB_0288): preprotein translocase subunit SecA [K03070; EC 7.4.2.8]
* secE (MMB_0043): preprotein translocase subunit SecE [K03073]
* MMB_0215: preprotein translocase subunit SecG [K03075]
* secY (MMB_0565): preprotein translocase subunit SecY [K03076]
* lsp (MMB_0238): signal peptidase II [K03101; EC 3.4.23.36]
* ffh (MMB_0626): signal recognition particle subunit SRP54 [K03106; EC 3.6.5.4]
* ftsY (MMB_0210): fused signal recognition particle receptor [K03110]
* yidC (MMB_0061): YidC/Oxa1 family membrane protein insertase [K03217]
* secD (MMB_0243): SecD/SecF fusion protein [K12257]
